1,4-dihydroxy-2-naphthoate biosynthesis in Actinocatenispora comari

Class: Quinol/quinone metabolism. Proteins placed by automatic annotation (unreviewed entries).

Other members. Genes: menC (NUM_50850, A0A8J4ADX7)
